TCA cycle in Erythrobacter litoralis HTCC2594

Genome GCF_000013005.1 (Alphaproteobacteria); 12 of 16 orthologous groups present.

- GltA, Citrate synthase (COG0372; EC 2.3.3.16): EL2594_RS06485 (WP_011414237.1, 427 aa)
  oxaloacetate + acetyl-CoA + H2O = citrate + CoA + H(+)
- AcnA, Aconitase A (COG1048; EC 4.2.1.3): EL2594_RS10280 (WP_011414999.1, 891 aa)
  citrate = D-threo-isocitrate
- Icd, Isocitrate dehydrogenase (COG0538; EC 1.1.1.42): EL2594_RS07625 (WP_011414466.1, 406 aa)
  D-threo-isocitrate + NADP(+) = 2-oxoglutarate + CO2 + NADPH
- LeuB, Isocitrate dehydrogenase (COG0473; EC 1.1.1.42): EL2594_RS08255 (WP_011414589.1, 352 aa)
  D-threo-isocitrate + NADP(+) = 2-oxoglutarate + CO2 + NADPH
- SucA, 2-oxoglutarate dehydrogenase complex, dehydrogenase (E1) component (COG0567; EC 1.2.4.2): EL2594_RS07925 (WP_011414524.1, 950 aa)
  N(6)-[(R)-lipoyl]-L-lysyl-[protein] + 2-oxoglutarate + H(+) = N(6)-[(R)-S(8)-succinyldihydrolipoyl]-L-lysyl-[protein] + CO2
- SucD, Succinyl-CoA synthetase, alpha subunit (COG0074; EC 6.2.1.5): EL2594_RS07915 (WP_011414522.1, 296 aa)
  succinate + ATP + CoA = succinyl-CoA + ADP + phosphate
- SucC, Succinyl-CoA synthetase, beta subunit (COG0045; EC 6.2.1.5): EL2594_RS13300 (WP_011415618.1, 399 aa)
  succinate + ATP + CoA = succinyl-CoA + ADP + phosphate
- SdhA, Succinate dehydrogenase, flavoprotein subunit (COG1053; EC 1.3.5.1): EL2594_RS07075 (WP_011414359.1, 610 aa)
  a quinone + succinate = fumarate + a quinol
- SdhB/FrdB, Succinate dehydrogenase, Fe-S protein subunit (COG0479; EC 1.3.5.1): EL2594_RS06720 (WP_011414287.1, 260 aa)
  a quinone + succinate = fumarate + a quinol
- TtdA, Fumarate hydratase class I, N-terminal domain (COG1951; EC 4.2.1.2): EL2594_RS12690 (WP_011415495.1, 508 aa)
  (S)-malate = fumarate + H2O
- FumA, Fumarate hydratase class I, C-terminal domain (COG1838; EC 4.2.1.2): EL2594_RS12690 (WP_011415495.1, 508 aa)
  (S)-malate = fumarate + H2O
- Mdh, Malate dehydrogenase (COG0039; EC 1.1.1.37): EL2594_RS07905 (WP_011414520.1, 324 aa)
  (S)-malate + NAD(+) = oxaloacetate + NADH + H(+)
Not found in this genome: AcnB (COG1049), IcdM (COG2838), FumC (COG0114), AllD (COG2055)
